Organism: Beta vulgaris
Source: MapMan bin assignment (PLAZA 5.0)

Substrate-to-CDC48 bridging factor (1):
EL10Ac5g12460

MapMan bin: Protein homeostasis > ubiquitin-proteasome system > membrane-associated protein degradation > lipid droplet-associated protein degradation (LDAD)
Identifier: 19.2.4.4
Parent bin: Protein homeostasis > ubiquitin-proteasome system > membrane-associated protein degradation
Child terms with annotated genes: Protein homeostasis > ubiquitin-proteasome system > membrane-associated protein degradation > lipid droplet-associated protein degradation (LDAD) > substrate-to-CDC48 bridging factor (PUX10) (1)
